A KEGG organism pathway
Organism: Pseudomonas salmasensis (Prokaryotes > Bacteria > other Gammaproteobacteria > Pseudomonas)
Projected from a reference pathway through KEGG orthologs, so not all of it need apply to this organism.
Only part of this genome's gene assignments is listed here.

[Genes]
  HU731_008205: serine O-acetyltransferase [K00640; EC 2.3.1.30]
  cysE (HU731_010595): serine O-acetyltransferase [K00640; EC 2.3.1.30]
  HU731_017345: serine acetyltransferase [K00640; EC 2.3.1.30]
  pgaC (HU731_016860): poly-beta-1,6-N-acetyl-D-glucosamine synthase [K11936; EC 2.4.1.-]
  pgaD (HU731_016865): biofilm PGA synthesis protein PgaD [K11937]
  alg8 (HU731_021000): mannuronan synthase [K19290; EC 2.4.1.33]
  HU731_020995: alginate biosynthesis protein Alg44 [K19291; EC 2.4.1.33]
  HU731_020955: alginate O-acetyltransferase AlgF [K19296]

This pathway is Exopolysaccharide biosynthesis - Pseudomonas salmasensis.
KEGG pathway psam00543
Class: Metabolism > Glycan biosynthesis and metabolism
